Organism: Acinetobacter stercoris. Proteins placed by automatic annotation (unreviewed entries).

Member: anhydro-N-acetylmuramic acid kinase (EC 2.7.1.170). Genes: anmK (KPC_3268, A0A2U3N320)
  1,6-anhydro-N-acetyl-beta-muramate + ATP + H2O = N-acetyl-D-muramate 6-phosphate + ADP + H(+) [RHEA:24952]

Pathway: 1,6-anhydro-N-acetylmuramate degradation (amino-sugar metabolism) in Acinetobacter stercoris.
